L-cysteine biosynthesis in Heliomicrobium undosum

Class: Amino-acid biosynthesis. Proteins placed by automatic annotation (unreviewed entries).

Sub-pathway: L-cysteine from L-serine
Step 1 of 2: serine O-acetyltransferase (EC 2.3.1.30). Genes: cysE (GTO91_10980, A0A845L113)
  L-serine + acetyl-CoA = O-acetyl-L-serine + CoA [RHEA:24560]
Step 2 of 2: cysteine synthase (EC 2.5.1.47). Genes: cysK (GTO91_09495, A0A845L2M5), cysK (GTO91_09505, A0A845L888)
  O-acetyl-L-serine + hydrogen sulfide = L-cysteine + acetate [RHEA:14829]
